Glycine biosynthesis in Streptomyces prasinopilosus

Class: Amino-acid biosynthesis. Proteins placed by automatic annotation (unreviewed entries).

Sub-pathway: glycine from L-serine
Step 1 of 1: glycine hydroxymethyltransferase (EC 2.1.2.1). Genes: glyA (SAMN05216505_103308, A0A1G6NXW4), glyA (SAMN05216505_110160, A0A1G6WNE8), glyA (SAMN05216505_12015, A0A1G7AWJ8)
  (6R)-5,10-methylene-5,6,7,8-tetrahydrofolate + glycine + H2O = (6S)-5,6,7,8-tetrahydrofolate + L-serine [RHEA:15481]
